One subsystem of Gut microbiome atlas model msp_0068, a genome-scale metabolic model of [Eubacterium] rectale (metagenomic species pangenome msp_0068): 6 reactions.
The model file names no subsystems; reactions are grouped by the subsystem or pathway that their identifiers have in BiGG, VMH, KEGG or MetaCyc, so a group may be only a fragment of its pathway.

1. Acetyl-CoA:acetyl-CoA C-acetyltransferase, EC 2.3.1.16, 2.3.1.9
   CoA + Acetoacetyl-CoA => 2 Acetyl-CoA  (cytosol)

2. (S)-3-Hydroxybutanoyl-CoA hydro-lyase, EC 4.2.1.17
   (S)-3-Hydroxybutyryl-CoA <=> H2O + Crotonyl-CoA  (cytosol)

3. Butanoyl-CoA:oxygen 2-oxidoreductase, EC 1.3.3.6, 1.3.99.2, 1.3.99.3, 1.3.99.-
   Crotonyl-CoA + FADH2 => FAD + Butyryl-CoA  (cytosol)

4. Hexanoyl-CoA:(acceptor) 2,3-oxidoreductase, EC 1.3.3.6, 1.3.99.2, 1.3.99.3, 1.3.99.13, 1.3.99.-
   FADH2 + (2E)-Hexenoyl-CoA => FAD + Hexanoyl-CoA  (cytosol)

5. primary_alcohol:NAD+ oxidoreductase, EC 1.1.1.1, 1.1.1.71
   NADH + H+ + RCHO => NAD + 1-Alcohol  (cytosol)

6. Rubredoxin:NAD+ oxidoreductase, EC 1.18.1.1, 1.18.1.4
   NAD + Reduced rubredoxin <=> NADH + H+ + Oxidized rubredoxin  (cytosol)

Subsystem: Fatty Acid Degradation